L-histidine degradation into L-glutamate in Arenimonas composti TR7-09 = DSM 18010

Class: Amino-acid degradation. Proteins placed by automatic annotation (unreviewed entries).

Sub-pathway: N-formimidoyl-L-glutamate from L-histidine
Step 2 of 3: urocanate hydratase (EC 4.2.1.49). Genes: hutU (P873_14095, A0A091BA68)
  4-imidazolone-5-propanoate = trans-urocanate + H2O [RHEA:13101]
Step 3 of 3: imidazolonepropionase (EC 3.5.2.7). Genes: hutI (P873_14050, A0A091BAT7)
  4-imidazolone-5-propanoate + H2O = N-formimidoyl-L-glutamate [RHEA:23660]
